Organism: Myotis lucifugus. Proteins placed by automatic annotation (unreviewed entries).

Sub-pathway: dUMP from dCTP (dUTP route)
Step 2 of 2: dUTP diphosphatase (EC 3.6.1.23). Genes: DUT (G1P7Y3)
  dUTP + H2O = dUMP + diphosphate + H(+) [RHEA:10248]

Pathway: dUMP biosynthesis (pyrimidine metabolism) in Myotis lucifugus.
